UDP-alpha-D-glucuronate biosynthesis in Aureobasidium pullulans EXF-150

Class: Nucleotide-sugar biosynthesis. Proteins placed by automatic annotation (unreviewed entries).

Sub-pathway: UDP-alpha-D-glucuronate from UDP-alpha-D-glucose
Step 1 of 1: UDP-glucose 6-dehydrogenase (EC 1.1.1.22). Genes: M438DRAFT_246221 (A0A074X0M9), M438DRAFT_276316 (A0A074XCL1)
  UDP-alpha-D-glucose + 2 NAD(+) + H2O = UDP-alpha-D-glucuronate + 2 NADH + 3 H(+) [RHEA:23596]
